A KEGG organism pathway
Organism: Staphylococcus lloydii (Prokaryotes > Bacteria > Bacilli > Staphylococcus)
Projected from a reference pathway through KEGG orthologs, so not all of it need apply to this organism.

Reaction sequence 1:
Step 1: Carbamoyl phosphate + L-Ornithine => L-Citrulline. Carbamoyl phosphate + L-Ornithine <=> Orthophosphate + L-Citrulline (R01398, EC 2.1.3.3). Catalysed by ornithine carbamoyltransferase: argF (ISP08_01950).
Step 2: L-Citrulline + L-Aspartate => N-(L-Arginino)succinate. ATP + L-Citrulline + L-Aspartate <=> AMP + Diphosphate + N-(L-Arginino)succinate (R01954, EC 6.3.4.5). Catalysed by argininosuccinate synthase: ISP08_09120.
Step 3: N-(L-Arginino)succinate => L-Arginine + Fumarate. N-(L-Arginino)succinate <=> Fumarate + L-Arginine (R01086, EC 4.3.2.1). Catalysed by argininosuccinate lyase: argH (ISP08_09125).

Reaction sequence 2 (genes listed for only part of it):
Step 1: Ammonia => L-Glutamine. ATP + L-Glutamate + Ammonia <=> ADP + Orthophosphate + L-Glutamine (R00253, EC 6.3.1.2). Catalysed by glutamine synthetase: ISP08_01645, glnA (ISP08_07560).
Step 2: L-Glutamine => Carbamoyl phosphate. 2 ATP + L-Glutamine + HCO3- + H2O <=> 2 ADP + Orthophosphate + L-Glutamate + Carbamoyl phosphate (R00575, EC 6.3.5.5). Catalysed by carbamoyl-phosphate synthase large subunit: carB (ISP08_08115); carbamoyl-phosphate synthase small subunit: carA (ISP08_08120).
Step 3: Carbamoyl phosphate => L-Citrulline. Reaction R01398 (argF), as in step 1 of reaction sequence 1.
Step 4: L-Citrulline => N-(L-Arginino)succinate. Reaction R01954 (ISP08_09120), as in step 2 of reaction sequence 1.
Step 5: N-(L-Arginino)succinate => L-Arginine. Reaction R01086 (argH), as in step 3 of reaction sequence 1.
Step 6: L-Arginine => CO2 + Ammonia. Reaction R13308. No gene is listed for this step.

Reaction sequence 3 (genes listed for only part of it):
Step 1: L-Glutamate => N-Acetyl-L-glutamate. Acetyl-CoA + L-Glutamate <=> CoA + N-Acetyl-L-glutamate (R00259, EC 2.3.1.1). Catalysed by glutamate N-acetyltransferase / amino-acid N-acetyltransferase: argJ (ISP08_01900).
Step 2: N-Acetyl-L-glutamate => N-Acetyl-L-glutamate 5-phosphate. ATP + N-Acetyl-L-glutamate <=> ADP + N-Acetyl-L-glutamate 5-phosphate (R02649, EC 2.7.2.8). Catalysed by acetylglutamate kinase: argB (ISP08_01905).
Step 3: N-Acetyl-L-glutamate 5-phosphate => N-Acetyl-L-glutamate 5-semialdehyde. N-Acetyl-L-glutamate 5-semialdehyde + Orthophosphate + NADP+ <=> N-Acetyl-L-glutamate 5-phosphate + NADPH + H+ (R03443, EC 1.2.1.38). Catalysed by N-acetyl-gamma-glutamyl-phosphate reductase: argC (ISP08_01895).
Step 4: N-Acetyl-L-glutamate 5-semialdehyde => N-Acetylornithine. Reaction R02283. No gene is listed for this step.
Step 5: N-Acetylornithine <=> L-Ornithine. N-Acetylornithine + L-Glutamate <=> L-Ornithine + N-Acetyl-L-glutamate (R02282, EC 2.3.1.35). Catalysed by glutamate N-acetyltransferase / amino-acid N-acetyltransferase: argJ.

Further reactions:
* L-Arginine => L-Ornithine + Urea. L-Arginine + H2O <=> L-Ornithine + Urea (R00551, EC 3.5.3.1). Catalysed by arginase: rocF (ISP08_03825).
* L-Glutamate <=> Ammonia. L-Glutamate + NAD+ + H2O <=> 2-Oxoglutarate + Ammonia + NADH + H+ (R00243, EC 1.4.1.2). Catalysed by glutamate dehydrogenase: ISP08_09130.
* L-Arginine <=> L-Citrulline. 2 L-Arginine + 3 Reduced flavodoxin + 4 Oxygen <=> 2 L-Citrulline + 2 Nitric oxide + 3 Oxidized flavodoxin + 4 H2O (R11711, EC 1.14.14.47). Catalysed by nitric-oxide synthase, bacterial: ISP08_04585.
* L-Glutamine => Ammonia. L-Glutamine + H2O <=> L-Glutamate + Ammonia (R00256, EC 3.5.1.2, 6.3.5.5). Catalysed by carbamoyl-phosphate synthase large subunit: carB; carbamoyl-phosphate synthase small subunit: carA; phosphoribosylformylglycinamidine synthase subunit PurQ / glutaminase: purQ (ISP08_08665).

Compounds on the reference map, across all species:
CO2; Ammonia; L-Glutamate; 2-Oxoglutarate; L-Aspartate; L-Arginine; L-Glutamine; L-Ornithine; Urea; Fumarate; Carbamoyl phosphate; L-Citrulline; N-Acetylornithine; N-Acetyl-L-glutamate; Urea-1-carboxylate; N-Acetyl-L-glutamate 5-semialdehyde; N-(L-Arginino)succinate; N-Acetyl-L-glutamate 5-phosphate; N-Acetyl-L-citrulline; LysW-L-glutamate; LysW-L-glutamyl 5-phosphate; LysW-L-glutamate 5-semialdehyde; LysW-L-ornithine

Name of this pathway: Arginine biosynthesis - Staphylococcus lloydii
KEGG pathway sllo00220
Class: Metabolism > Amino acid metabolism

Modules complete in this genome:
* Arginine biosynthesis, ornithine => arginine (M00844)

Related pathways:
* Citrate cycle (TCA cycle); Pyrimidine metabolism; Alanine, aspartate and glutamate metabolism; Arginine and proline metabolism; D-Amino acid metabolism; Nitrogen metabolism
